Purine catabolism in Roseburia intestinalis ERR1022474
Subsystem of AGORA2 Roseburia intestinalis ERR1022474, a genome-scale metabolic model of Roseburia intestinalis ERR1022474, version 2.01. It holds 9 reactions and 6 genes.

1. 5aizc decarboxylase (5AIZCDC), EC 4.1.1.21
   5-amino-1-(5-phospho-D-ribosyl)imidazole-4-carboxylate + H+ => 5-amino-1-(5-phospho-D-ribosyl)imidazole + CO2  (cytosol)
   Genes: (ERR1022474.contigs.RAST.CDS.1646 and unknown gene) or ERR1022474.contigs.RAST.CDS.1646

2. 5-Nucleotidase (IMP) (NTD11), EC 3.1.3.5, 3.1.3.99
   H2O + IMP => Inosine + phosphate  (cytosol)
   Genes: ERR1022474.contigs.RAST.CDS.2744

3. Purine-Nucleoside Phosphorylase (Inosine) (PUNP5), EC 2.4.2.1, 2.4.2.15
   Inosine + phosphate <=> Hypoxanthine + alpha-D-Ribose 1-phosphate  (cytosol)
   Genes: ERR1022474.contigs.RAST.CDS.3773

4. Purine-Nucleoside Phosphorylase (Deoxyinosine) (PUNP6), EC 2.4.2.1, 2.4.2.4
   Deoxyinosine + phosphate <=> 2-Deoxy-D-ribose 1-phosphate + Hypoxanthine  (cytosol)
   Genes: ERR1022474.contigs.RAST.CDS.3773

5. Purine-Nucleoside Phosphorylase (Deoxyadenosine) (PUNP2), EC 2.4.2.1
   2-deoxyadenosine + phosphate <=> 2-Deoxy-D-ribose 1-phosphate + Adenine  (cytosol)
   Genes: ERR1022474.contigs.RAST.CDS.3773

6. Purine-Nucleoside Phosphorylase (Deoxyguanosine) (PUNP4), EC 2.4.2.1, 2.4.2.4
   Deoxyguanosine + phosphate <=> 2-Deoxy-D-ribose 1-phosphate + Guanine  (cytosol)
   Genes: ERR1022474.contigs.RAST.CDS.3773

7. Guanine Deaminase (GUAD), EC 3.5.4.3
   Guanine + H2O + H+ => Ammonium + Xanthine  (cytosol)
   Genes: ERR1022474.contigs.RAST.CDS.535

8. Xanthine phosphoribosyltransferase, reversible (XPPTr), EC 2.4.2.22, 2.4.2.8
   Diphosphate + Xanthosine 5-phosphate <=> 5-Phospho-alpha-D-ribose 1-diphosphate + Xanthine  (cytosol)
   Genes: ERR1022474.contigs.RAST.CDS.2808 or ERR1022474.contigs.RAST.CDS.3189

9. Purine-Nucleoside Phosphorylase (Guanosine) (PUNP3), EC 2.4.2.1, 2.4.2.15
   Guanosine + phosphate <=> Guanine + alpha-D-Ribose 1-phosphate  (cytosol)
   Genes: ERR1022474.contigs.RAST.CDS.3773

Genes: ERR1022474.contigs.RAST.CDS.1646, ERR1022474.contigs.RAST.CDS.535, ERR1022474.contigs.RAST.CDS.2744, ERR1022474.contigs.RAST.CDS.3773, ERR1022474.contigs.RAST.CDS.2808, ERR1022474.contigs.RAST.CDS.3189